A KEGG organism pathway
Organism: Pseudoalteromonas piratica (Prokaryotes > Bacteria > other Gammaproteobacteria > Pseudoalteromonas)
Genes are placed on KEGG's reference pathway by orthology. The organism may not use every step.

Reaction sequence 1:
(1) Phosphatidate => CDP-diacylglycerol. CTP + Phosphatidate <=> Diphosphate + CDP-diacylglycerol (R01799, EC 2.7.7.41). Catalysed by phosphatidate cytidylyltransferase: OM33_12800.
(2) CDP-diacylglycerol => Phosphatidylserine. CDP-diacylglycerol + L-Serine <=> CMP + Phosphatidylserine (R01800, EC 2.7.8.8). Catalysed by CDP-diacylglycerol---serine O-phosphatidyltransferase: pssA (OM33_10400).
(3) Phosphatidylserine => Phosphatidylethanolamine. Phosphatidylserine <=> Phosphatidylethanolamine + CO2 (R02055, EC 4.1.1.65). Catalysed by phosphatidylserine decarboxylase: OM33_05315.

Further reactions:
* 1,2-Diacyl-sn-glycerol => Phosphatidate. ATP + 1,2-Diacyl-sn-glycerol <=> ADP + Phosphatidate (R02240, EC 2.7.1.107). Catalysed by diacylglycerol kinase (ATP): OM33_00685.
* Phosphatidylcholine => 1-Acyl-sn-glycero-3-phosphocholine. Phosphatidylcholine + H2O <=> 1-Acyl-sn-glycero-3-phosphocholine + Fatty acid (R01315, EC 3.1.1.4). Catalysed by phospholipase A1/A2: OM33_01775.
* Phosphatidylcholine => 2-Acyl-sn-glycero-3-phosphocholine. Phosphatidylcholine + H2O <=> 2-Acyl-sn-glycero-3-phosphocholine + Fatty acid (R01316, EC 3.1.1.32). Catalysed by phospholipase A1/A2: OM33_01775.
* sn-Glycero-3-phosphocholine => sn-Glycerol 3-phosphate + Choline. sn-Glycero-3-phosphocholine + H2O <=> Choline + sn-Glycerol 3-phosphate (R01030, EC 3.1.4.46). Catalysed by glycerophosphoryl diester phosphodiesterase: OM33_01105, OM33_21680.
* sn-Glycerol 3-phosphate <=> Glycerone phosphate. sn-Glycerol 3-phosphate + NAD+ <=> Glycerone phosphate + NADH + H+ (R00842, EC 1.1.1.94). Catalysed by glycerol-3-phosphate dehydrogenase (NAD(P)+): OM33_13955.
* 1-Acyl-sn-glycerol 3-phosphate => Phosphatidate. Phosphatidate + CoA <=> 1-Acyl-sn-glycerol 3-phosphate + Acyl-CoA (R02241, EC 2.3.1.51). Catalysed by 1-acyl-sn-glycerol-3-phosphate acyltransferase: OM33_13655.
* sn-Glycerol 3-phosphate <=> Glycerone phosphate. sn-Glycerol 3-phosphate + NADP+ <=> Glycerone phosphate + NADPH + H+ (R00844, EC 1.1.1.94). Catalysed by glycerol-3-phosphate dehydrogenase (NAD(P)+): OM33_13955.
* sn-Glycerol 3-phosphate => 1-Acyl-sn-glycerol 3-phosphate. sn-Glycerol 3-phosphate + Acyl-CoA <=> 1-Acyl-sn-glycerol 3-phosphate + CoA (R00851, EC 2.3.1.15). Catalysed by glycerol-3-phosphate O-acyltransferase: OM33_02380.
* sn-Glycerol 3-phosphate => CDP-glycerol. CTP + sn-Glycerol 3-phosphate <=> Diphosphate + CDP-glycerol (R00856, EC 2.7.7.39). Catalysed by glycerol-3-phosphate cytidylyltransferase: OM33_09800.
* sn-Glycerol 3-phosphate => 1-Acyl-sn-glycerol 3-phosphate. Acyl phosphate + sn-Glycerol 3-phosphate <=> 1-Acyl-sn-glycerol 3-phosphate + Orthophosphate (R12241, EC 2.3.1.275). Catalysed by acyl phosphate:glycerol-3-phosphate acyltransferase: OM33_05675.
* Phosphatidylserine => 2-Acyl-sn-glycero-3-phosphoserine. Phosphatidylserine + H2O <=> 2-Acyl-sn-glycero-3-phosphoserine + Fatty acid (R04034, EC 3.1.1.32). Catalysed by phospholipase A1/A2: OM33_01775.
* Phosphatidylethanolamine => 1-Acyl-sn-glycero-3-phosphoethanolamine. Phosphatidylethanolamine + H2O <=> 1-Acyl-sn-glycero-3-phosphoethanolamine + Fatty acid (R02053, EC 3.1.1.4). Catalysed by phospholipase A1/A2: OM33_01775.
* sn-Glycero-3-phosphoethanolamine => Ethanolamine + sn-Glycerol 3-phosphate. sn-Glycero-3-phosphoethanolamine + H2O <=> Ethanolamine + sn-Glycerol 3-phosphate (R01470, EC 3.1.4.46). Catalysed by glycerophosphoryl diester phosphodiesterase: OM33_01105, OM33_21680.
* Phosphatidylethanolamine => 2-Acyl-sn-glycero-3-phosphoethanolamine. Phosphatidylethanolamine + H2O <=> 2-Acyl-sn-glycero-3-phosphoethanolamine + Fatty acid (R02054, EC 3.1.1.32). Catalysed by phospholipase A1/A2: OM33_01775.
* CDP-diacylglycerol => Phosphatidylglycerophosphate. CDP-diacylglycerol + sn-Glycerol 3-phosphate <=> CMP + Phosphatidylglycerophosphate (R01801, EC 2.7.8.5). Catalysed by CDP-diacylglycerol---glycerol-3-phosphate 3-phosphatidyltransferase: OM33_11555.
* Phosphatidylglycerophosphate => Phosphatidylglycerol. Phosphatidylglycerophosphate + H2O <=> Phosphatidylglycerol + Orthophosphate (R02029, EC 3.1.3.27). Catalysed by phosphatidylglycerophosphatase A: OM33_13560.
* Phosphatidylglycerol => Cardiolipin. Phosphatidylglycerol + Phosphatidylethanolamine <=> Cardiolipin + Ethanolamine (R11062, EC 2.7.8.-). Catalysed by cardiolipin synthase C: OM33_06800.

Other genes on the map:
* OM33_13935: hypothetical protein [K01048; EC 3.1.1.5]

This pathway is Glycerophospholipid metabolism - Pseudoalteromonas piratica.
KEGG pathway pseo00564
Class: Metabolism > Lipid metabolism

Modules complete in this genome:
* Phosphatidylethanolamine (PE) biosynthesis, PA => PS => PE (M00093)
